One subsystem of AGORA2 Stenotrophomonas maltophilia Ab55555, a genome-scale metabolic model of Stenotrophomonas maltophilia Ab55555, version 2.01: 30 reactions and 26 genes.

- Acetyl-CoA + Butanoyl-CoA <-> 3-Oxohexanoyl-CoA + CoA in the cytosol. acetyl-CoA C-acyltransferase (butanoyl-CoA) (r) (EC 2.3.1.16), encoded by (A1OC_RS01820 or A1OC_RS21175 or A1OC_RS05890 or A1OC_RS12155) or (WP_005410580.1 or A1OC_RS05890 or WP_005407589.1 or A1OC_RS01820 or A1OC_RS21175 or A1OC_RS12155 or K7574_RS08715). MetaNetX MNXR343.
- Acetyl-CoA + Hexanoyl-CoA (n-C6:0CoA) <-> 3-Oxooctanoyl-CoA + CoA in the cytosol. acetyl-CoA C-acyltransferase (hexanoyl-CoA) (r) (EC 2.3.1.16), encoded by A1OC_RS12155 or A1OC_RS01820 or A1OC_RS21175 or A1OC_RS05890. MetaNetX MNXR344.
- Acetyl-CoA + Octanoyl-CoA (n-C8:0CoA) <-> 3-Oxodecanoyl-CoA + CoA in the cytosol. acetyl-CoA C-acyltransferase (octanoyl-CoA) (r) (EC 2.3.1.16), encoded by A1OC_RS01820 or A1OC_RS21175 or A1OC_RS05890 or A1OC_RS12155. MetaNetX MNXR345.
- Acetyl-CoA + Decanoyl-CoA (n-C10:0CoA) <-> 3-Oxododecanoyl-CoA + CoA in the cytosol. acetyl-CoA C-acyltransferase (decanoyl-CoA) (r) (EC 2.3.1.16), encoded by A1OC_RS05890 or A1OC_RS21175 or A1OC_RS01820 or A1OC_RS12155. MetaNetX MNXR346.
- Acetyl-CoA + Dodecanoyl-CoA (n-C12:0CoA) <-> 3-Oxotetradecanoyl-CoA + CoA in the cytosol. acetyl-CoA C-acyltransferase (dodecanoyl-CoA) (r) (EC 2.3.1.16), encoded by A1OC_RS05890 or A1OC_RS01820 or A1OC_RS21175 or A1OC_RS12155. MetaNetX MNXR347.
- Acetyl-CoA + Tetradecanoyl-CoA (n-C14:0CoA) <-> 3-oxopalmitoyl-CoA(4-) + CoA in the cytosol. acetyl-CoA C-acyltransferase (tetradecanoyl-CoA) (r) (EC 2.3.1.16), encoded by A1OC_RS12155 or A1OC_RS05890 or A1OC_RS01820 or A1OC_RS21175. MetaNetX MNXR348.
- H2O + O-Acylcarnitine <-> R total + L-Carnitine + H+ in the cytosol. O-Acylcarnitine acylhydrolase, encoded by pgl.
- cis,cis-11,14-eicosadienoyl-CoA + H2O -> CoA + Cis,Cis-11,14-Eicosadienoic Acid + H+ in the cytosol. Acylcoa Hydrolase, Cis, Cis-11, 14-Eicosadienoyl Coenzyme A, encoded by WP_005411006.1 or A1OC_RS03775.
- (13Z,16Z)-Docosadi-13,16-enoyl-CoA + H2O <-> CoA + 13,16-Docosadienoic acid + 2 H+ in the cytosol. (13Z,16Z)-Docosadi-13,16-enoyl-CoA hydrolase, encoded by A1OC_RS03775 or WP_005411006.1.
- H2O + Octanoyl-ACP (n-C8:0ACP) -> acyl carrier protein + H+ + octanoate (n-C8:0) in the cytosol. fatty-acyl-ACP hydrolase (EC 3.1.2.21), encoded by A1OC_RS03775 or WP_005411006.1. MetaNetX MNXR82687.
- acyl carrier protein + Acetyl-CoA <-> Acetyl-ACP + CoA in the cytosol. Acetyl Coenzyme A Acp Transacylase (EC 2.3.1.38), encoded by A1OC_RS17325 and A1OC_RS17300. MetaNetX MNXR35617.
- Decanoyl-ACP (n-C10:0ACP) + H2O <-> acyl carrier protein + caprate + H+ in the cytosol. fatty-acyl-ACP hydrolase, encoded by A1OC_RS03775 or WP_005411006.1.
- acyl carrier protein + Malonyl-CoA <-> CoA + Malonyl-[acyl-carrier protein] in the cytosol. Malonyl Coenzyme A-Acp Transacylase (EC 2.3.1.85), encoded by A1OC_RS17315 or A1OC_RS16315 or WP_005408311.1. MetaNetX MNXR35619.
- H2O + Palmitoyl-CoA (n-C16:0CoA) -> CoA + H+ + Hexadecanoate (n-C16:0) in the cytosol. fatty-acid-CoA thioesterase (hexadecanoate) (EC 3.1.2.2, 3.1.2.22), encoded by A1OC_RS16100 or A1OC_RS04745. Rhea 16648; KEGG R01274; MetaNetX MNXR99131.
- H2O + Stearoyl-CoA (n-C18:0CoA) -> CoA + H+ + octadecanoate (n-C18:0) in the cytosol. fatty-acid-CoA thioesterase (octadecanoate) (EC 3.1.2.2), encoded by A1OC_RS04745 or A1OC_RS16100. Rhea 30142; KEGG R08174; MetaNetX MNXR99133.
- H2O + Octadecenoyl-CoA (n-C18:1CoA) -> CoA + H+ + octadecenoate (n-C18:1) in the cytosol. fatty-acid-CoA thioesterase (octadecenoate), encoded by A1OC_RS04745 or A1OC_RS16100. MetaNetX MNXR99134.
- (S)-3-Hydroxyacyl-CoA + NAD+ <-> 3-Oxoacyl-CoA + H+ + NADH in the cytosol. (3S)-3-Hydroxyacyl-CoA:NAD+ oxidoreductase, encoded by A1OC_RS12150 or A1OC_RS05755 or WP_005409293.1 or A1OC_RS11345 or WP_005410607.1.
- NADP+ + (R)-3-Hydroxyacyl-CoA <-> 3-Oxoacyl-CoA + H+ + NADPH in the cytosol. (3R)-3-Hydroxyacyl-CoA:NADP+ oxidoreductase, encoded by A1OC_RS03895 or A1OC_RS06850.
- H2O + alpha-Linolenoyl-CoA -> CoA + H+ + alpha-linolenate in the cytosol. Palmitoyl Coenzyme A Hydrolase (EC 3.1.2.2), encoded by A1OC_RS04745 or A1OC_RS16100.
- H2O + timnodonyl coenzyme A -> CoA + H+ + timnodonic acid C20:5, n-3 in the cytosol. Palmitoyl Coenzyme A Hydrolase (EC 3.1.2.2), encoded by A1OC_RS16100 or A1OC_RS04745.
- clupanodonyl CoA + H2O -> clupanodonic acid + CoA + H+ in the cytosol. Palmitoyl Coenzyme A Hydrolase (EC 3.1.2.2), encoded by WP_005411006.1 or A1OC_RS03775.
- cervonyl coenzyme A + H2O -> CoA + cervonic acid, C22:6 n-3 + H+ in the cytosol. Palmitoyl Coenzyme A Hydrolase (EC 3.1.2.2), encoded by A1OC_RS04745 or A1OC_RS16100.
- 11Z,14Z,17Z-Eicosatrienoyl Coenzyme A + H2O -> 11,14,17-Eicosatrienoic acid + CoA + H+ in the cytosol. Palmitoyl Coenzyme A Hydrolase (EC 3.1.2.2), encoded by WP_005411006.1 or A1OC_RS03775.
- H2O + linoleic coenzyme A -> CoA + H+ + linoleate in the cytosol. Palmitoyl Coenzyme A Hydrolase (EC 3.1.2.2), encoded by A1OC_RS04745 or A1OC_RS16100.
- H2O + gamma-linolenoyl-CoA(4-) -> CoA + H+ + gamma-linolenate in the cytosol. Palmitoyl Coenzyme A Hydrolase (EC 3.1.2.2), encoded by A1OC_RS04745 or A1OC_RS16100.
- dihomo-gamma-linolenyl coenzyme A + H2O -> CoA + dihomo-gamma-linolenic acid (n-6) + H+ in the cytosol. Palmitoyl Coenzyme A Hydrolase (EC 3.1.2.2), encoded by A1OC_RS16100 or A1OC_RS04745.
- arachidonoyl-CoA(4-) + H2O -> arachidonate + CoA + H+ in the cytosol. Palmitoyl Coenzyme A Hydrolase (EC 3.1.2.2), encoded by A1OC_RS04745 or A1OC_RS16100.
- adrenyl coenzyme A + H2O -> adrenic acid + CoA + H+ in the cytosol. Palmitoyl Coenzyme A Hydrolase (EC 3.1.2.2), encoded by WP_005411006.1 or A1OC_RS03775.
- (9Z,11E,14Z)-(13S)-13-Hydroperoxyoctadeca-9,11,14-trienoic acid <-> (9Z,15Z)-(13S)-12,13-Epoxyoctadeca-9,11,15-trienoic acid + H2O in the cytosol. (9Z,11E,15Z)-(13S)-hydroperoxyoctadeca-9,11,15-trienoate 12,13-hydro-lyase [(9Z,15Z)-(13S)-12,13-epoxyoctadeca-9,11,15-trienoate... <Preview truncated at 128 characters>, encoded by K7574_RS13610.
- H2O + leukotriene C4(2-) <-> L-glutamate + Leukotriene D4 in the cytosol. (5-Glutamyl)-Peptide:Amino-Acid 5-Glutamyltransferase Arachidonic Acid Metabolism (EC 3.4.19.14), encoded by betT. MetaNetX MNXR100134.

Subsystem: Fatty acid oxidation